TRAC: predicted functional interactions
Reactome functional interaction network. Organism: Homo sapiens.

TRAC has a predicted functional interaction (classifier score) with CD6 (0.94), DOCK2 (0.90), EOMES (0.89), GZMA (0.96), GZMM (0.91), ITK (0.89), LY9 (0.89), SH2D1A (0.89), SIT1 (0.96), SLAMF1 (0.91), SLAMF6 (0.92), SLAMF7 (0.92), THEMIS (0.89), TRAT1 (0.89), TRAV1-2 (0.94), TRAV12-1 (0.91), TRAV12-2 (0.93), TRAV12-3 (0.91), TRAV13-1 (0.93), TRAV13-2 (0.91), TRAV14DV4 (0.91), TRAV16 (0.88), TRAV17 (0.93), TRAV2 (0.94), TRAV21 (0.88), TRAV22 (0.89), TRAV26-1 (0.90), TRAV3 (0.95), TRAV36DV7 (0.89), TRAV4 (0.92), TRAV5 (0.92), TRAV6 (0.92), TRAV8-1 (0.89), TRAV8-2 (0.95), TRAV8-3 (0.88), TRAV8-6 (0.93), TRAV9-2 (0.93), TRBC2 (0.94), TRBV10-3 (0.92), TRBV11-2 (0.93), TRBV12-4 (0.89), TRBV18 (0.93), TRBV19 (0.93), TRBV2 (0.95), TRBV20-1 (0.96), TRBV24-1 (0.90), TRBV27 (0.94), TRBV28 (0.96), TRBV29-1 (0.95), TRBV3-1 (0.94), TRBV30 (0.91), TRBV4-1 (0.95), TRBV4-2 (0.95), TRBV5-1 (0.96), TRBV5-4 (0.89), TRBV5-6 (0.92), TRBV6-1 (0.92), TRBV6-5 (0.90), TRBV6-6 (0.93), TRBV7-6 (0.92), TRBV9 (0.94), TRGC1 (0.89), TRGC2 (0.94).